Pathway: Cysteine and methionine metabolism - Glutamicibacter mysorens
KEGG pathway gmy00270
Organism: Glutamicibacter mysorens (Prokaryotes > Bacteria > Actinomycetota > Glutamicibacter)
Genes are placed on KEGG's reference pathway by orthology. The organism may not use every step.
Class: Metabolism > Amino acid metabolism

Cysteine biosynthesis, serine => cysteine (module M00021, complete in this genome):
(1) L-Serine <=> O-Acetyl-L-serine. L-Serine + Acetyl-CoA <=> O-Acetyl-L-serine + CoA (R00586, EC 2.3.1.30). Catalysed by serine O-acetyltransferase: cysE (XH9_00835).
(2) O-Acetyl-L-serine + Hydrogen sulfide => L-Cysteine. O-Acetyl-L-serine + Hydrogen sulfide <=> L-Cysteine + Acetate (R00897, EC 2.5.1.47). Catalysed by cysteine synthase: cysK (XH9_00830), XH9_16760.

Methionine biosynthesis, aspartate => homoserine => methionine (module M00017, partly present):
(1) L-Aspartate => 4-Phospho-L-aspartate. ATP + L-Aspartate <=> ADP + 4-Phospho-L-aspartate (R00480, EC 2.7.2.4). Catalysed by aspartate kinase: XH9_07055.
(2) 4-Phospho-L-aspartate => L-Aspartate 4-semialdehyde. L-Aspartate 4-semialdehyde + Orthophosphate + NADP+ <=> 4-Phospho-L-aspartate + NADPH + H+ (R02291, EC 1.2.1.11). Catalysed by aspartate-semialdehyde dehydrogenase: asd (XH9_13700).
(3) L-Aspartate 4-semialdehyde <=> L-Homoserine. L-Homoserine + NAD+ <=> L-Aspartate 4-semialdehyde + NADH + H+ (R01773, EC 1.1.1.3). Catalysed by homoserine dehydrogenase: XH9_02460. Alternatively: L-Homoserine + NADP+ <=> L-Aspartate 4-semialdehyde + NADPH + H+ (R01775, EC 1.1.1.3). Catalysed by homoserine dehydrogenase: XH9_02460.
(4) L-Homoserine <=> O-Succinyl-L-homoserine. Succinyl-CoA + L-Homoserine <=> CoA + O-Succinyl-L-homoserine (R01777, EC 2.3.1.46). Catalysed by homoserine O-acetyltransferase/O-succinyltransferase: XH9_04185.
(5) O-Succinyl-L-homoserine => L-Cystathionine. O-Succinyl-L-homoserine + L-Cysteine <=> L-Cystathionine + Succinate (R03260, EC 2.5.1.48). Catalysed by cystathionine gamma-synthase: XH9_05190, XH9_06160, XH9_13625.
(6) From the product of step 3: L-Homoserine => O-Phospho-L-homoserine. ATP + L-Homoserine <=> ADP + O-Phospho-L-homoserine (R01771, EC 2.7.1.39). Catalysed by homoserine kinase: thrB (XH9_02450).
(7) O-Phospho-L-homoserine => L-Cystathionine. Reaction R13363. No gene is listed for this step.
(8) L-Cystathionine => L-Homocysteine. Reaction R01286. No gene is listed for this step.
(9) L-Homocysteine => L-Methionine. 5-Methyltetrahydropteroyltri-L-glutamate + L-Homocysteine <=> Tetrahydropteroyltri-L-glutamate + L-Methionine (R04405, EC 2.1.1.14). Catalysed by 5-methyltetrahydropteroyltriglutamate--homocysteine methyltransferase: XH9_05210.

Methionine degradation (module M00035, partly present):
(1) L-Methionine => S-Adenosyl-L-methionine. Orthophosphate + Diphosphate + S-Adenosyl-L-methionine <=> ATP + L-Methionine + H2O (R00177, EC 2.5.1.6). Catalysed by S-adenosylmethionine synthetase: metK (XH9_00110).
(2) S-Adenosyl-L-methionine => S-Adenosyl-L-homocysteine. S-Adenosyl-L-methionine + DNA cytosine <=> S-Adenosyl-L-homocysteine + 5-Methylcytosine in DNA (R04858, EC 2.1.1.37). Catalysed by DNA (cytosine-5)-methyltransferase 1: dcm (XH9_10100).
(3) S-Adenosyl-L-homocysteine => L-Homocysteine. Reaction R00192. No gene is listed for this step.
(4) L-Serine + L-Homocysteine => L-Cystathionine. L-Serine + L-Homocysteine <=> L-Cystathionine + H2O (R01290, EC 4.2.1.22). Catalysed by cystathionine beta-synthase: XH9_13620.

Cysteine biosynthesis, methionine => cysteine (module M00609, partly present):
(1) L-Methionine => S-Adenosyl-L-methionine. Reaction R00177 (metK), as in step 1 of module M00035.
(2) S-Adenosyl-L-methionine => S-Adenosyl-L-homocysteine. Reaction R10404. No gene is listed for this step.
(3) S-Adenosyl-L-homocysteine => S-Ribosyl-L-homocysteine. S-Adenosyl-L-homocysteine + H2O <=> S-Ribosyl-L-homocysteine + Adenine (R00194, EC 3.2.2.9). Catalysed by adenosylhomocysteine nucleosidase: XH9_03335.
(4) S-Ribosyl-L-homocysteine => L-Homocysteine. S-Ribosyl-L-homocysteine <=> (S)-4,5-Dihydroxypentane-2,3-dione + L-Homocysteine (R01291, EC 4.4.1.21). Catalysed by S-ribosylhomocysteine lyase: XH9_03330.
(5) L-Homocysteine => L-Cystathionine. Reaction R10305. No gene is listed for this step.
(6) L-Cystathionine <=> L-Cysteine. Reaction R01001. No gene is listed for this step.

Further reactions:
  5'-Methylthioadenosine => 5-Methylthio-D-ribose. 5'-Methylthioadenosine + H2O <=> Adenine + 5-Methylthio-D-ribose (R01401, EC 3.2.2.9). Catalysed by adenosylhomocysteine nucleosidase: XH9_03335.
  5'-Methylthioadenosine => S-Methyl-5-thio-D-ribose 1-phosphate. 5'-Methylthioadenosine + Orthophosphate <=> Adenine + S-Methyl-5-thio-D-ribose 1-phosphate (R01402, EC 2.4.2.28). Catalysed by purine-nucleoside/S-methyl-5'-thioadenosine phosphorylase / adenosine deaminase: XH9_15145.
  Methanethiol => L-Methionine. O-Acetyl-L-homoserine + Methanethiol <=> L-Methionine + Acetate (R00651, EC 2.5.1.49). Catalysed by O-acetylhomoserine (thiol)-lyase: XH9_04190, XH9_05195, XH9_07340.
  L-Homoserine => O-Acetyl-L-homoserine. Acetyl-CoA + L-Homoserine <=> CoA + O-Acetyl-L-homoserine (R01776, EC 2.3.1.31). Catalysed by homoserine O-acetyltransferase/O-succinyltransferase: XH9_04185.
  O-Acetyl-L-homoserine => L-Homocysteine. O-Acetyl-L-homoserine + Hydrogen sulfide <=> L-Homocysteine + Acetate (R01287, EC 2.5.1.49). Catalysed by O-acetylhomoserine (thiol)-lyase: XH9_04190, XH9_05195, XH9_07340.
  O-Acetyl-L-homoserine => L-Homocysteine. O-Acetyl-L-homoserine + Thiosulfate + Thioredoxin + H+ <=> L-Homocysteine + Sulfite + Thioredoxin disulfide + Acetate (R02026). Catalysed by cystathionine gamma-synthase: XH9_05190, XH9_06160, XH9_13625; O-acetylhomoserine (thiol)-lyase: XH9_04190, XH9_05195, XH9_07340.
  O-Acetyl-L-homoserine => L-Cystathionine. O-Acetyl-L-homoserine + L-Cysteine <=> L-Cystathionine + Acetate (R03217, EC 2.5.1.48). Catalysed by cystathionine gamma-synthase: XH9_05190, XH9_06160, XH9_13625.
  O-Succinyl-L-homoserine => 2-Oxobutanoate. O-Succinyl-L-homoserine + H2O <=> 2-Oxobutanoate + Succinate + Ammonia (R00999, EC 2.5.1.48). Catalysed by cystathionine gamma-synthase: XH9_05190, XH9_06160, XH9_13625.
  2-Oxobutanoate <=> (S)-2-Aminobutanoate. (S)-2-Aminobutanoate + 2-Oxoglutarate <=> 2-Oxobutanoate + L-Glutamate (R10991, EC 2.6.1.42). Catalysed by branched-chain amino acid aminotransferase: XH9_01605.
  O-Succinyl-L-homoserine => L-Homocysteine. O-Succinyl-L-homoserine + Hydrogen sulfide <=> L-Homocysteine + Succinate (R01288, EC 2.5.1.48). Catalysed by cystathionine gamma-synthase: XH9_05190, XH9_06160, XH9_13625.
  L-Cysteine <=> Pyruvate. L-Cysteine + H2O <=> Hydrogen sulfide + Pyruvate + Ammonia (R00782, EC 4.4.1.28). Catalysed by L-cysteine desulfidase: XH9_16760.
  3-Sulfino-L-alanine => 3-Sulfinylpyruvate. 3-Sulfino-L-alanine + 2-Oxoglutarate <=> 3-Sulfinylpyruvate + L-Glutamate (R02619, EC 2.6.1.1). Catalysed by aspartate aminotransferase: XH9_13790.
  Mercaptopyruvate => Pyruvate. Mercaptopyruvate + Thioredoxin <=> Hydrogen sulfide + Pyruvate + Thioredoxin disulfide (R03105, EC 2.8.1.2). Catalysed by thiosulfate/3-mercaptopyruvate sulfurtransferase: XH9_02520, XH9_15535.
  L-Cysteine <=> Mercaptopyruvate. L-Cysteine + 2-Oxoglutarate <=> Mercaptopyruvate + Glutamate (R00896, EC 2.6.1.1). Catalysed by aspartate aminotransferase: XH9_13790.
  L-Cysteate <=> 3-Sulfopyruvate. L-Cysteate + 2-Oxoglutarate <=> 3-Sulfopyruvate + L-Glutamate (R02433, EC 2.6.1.1). Catalysed by aspartate aminotransferase: XH9_13790.
  L-Serine => Dehydroalanine. L-Serine <=> Dehydroalanine + H2O (R00590, EC 4.3.1.17). Catalysed by L-serine dehydratase: XH9_12580.
  O-Phospho-L-serine <=> 3-Phosphonooxypyruvate. O-Phospho-L-serine + 2-Oxoglutarate <=> 3-Phosphonooxypyruvate + L-Glutamate (R04173, EC 2.6.1.52). Catalysed by phosphoserine aminotransferase: serC (XH9_05890).
  3-Phosphonooxypyruvate <=> 3-Phospho-D-glycerate. 3-Phospho-D-glycerate + NAD+ <=> 3-Phosphonooxypyruvate + NADH + H+ (R01513, EC 1.1.1.95). Catalysed by D-3-phosphoglycerate dehydrogenase / 2-oxoglutarate reductase: serA (XH9_01700).
  O-Phospho-L-serine => L-Cysteine. O-Phospho-L-serine + Hydrogen sulfide <=> L-Cysteine + Orthophosphate (R07274, EC 2.5.1.47). Catalysed by cysteine synthase: cysK, XH9_16760.

Modules complete in this genome:
  Cysteine biosynthesis, serine => cysteine (M00021)
